# Terpenoid backbone biosynthesis - Roseicyclus marinus
KEGG pathway rmai00900
Organism: Roseicyclus marinus (Prokaryotes > Bacteria > Alphaproteobacteria > Roseicyclus)
The steps and any description are KEGG's general ones. This genome's genes are matched to them by orthology.
Class: Metabolism > Metabolism of terpenoids and polyketides

[C5 isoprenoid biosynthesis, non-mevalonate pathway (module M00096, complete in this genome)]
1. D-Glyceraldehyde 3-phosphate + Pyruvate <=> 1-Deoxy-D-xylulose 5-phosphate. Pyruvate + D-Glyceraldehyde 3-phosphate <=> 1-Deoxy-D-xylulose 5-phosphate + CO2 (R05636, EC 2.2.1.7). Catalysed by 1-deoxy-D-xylulose-5-phosphate synthase: dxs1 (MACH21_32880), dxs (MACH21_33690).
2. 1-Deoxy-D-xylulose 5-phosphate => 2-C-Methyl-D-erythritol 4-phosphate. 2-C-Methyl-D-erythritol 4-phosphate + NADP+ <=> 1-Deoxy-D-xylulose 5-phosphate + NADPH + H+ (R05688, EC 1.1.1.267). Catalysed by 1-deoxy-D-xylulose-5-phosphate reductoisomerase: dxr (MACH21_13590).
3. 2-C-Methyl-D-erythritol 4-phosphate => 4-(Cytidine 5'-diphospho)-2-C-methyl-D-erythritol. 2-C-Methyl-D-erythritol 4-phosphate + CTP <=> 4-(Cytidine 5'-diphospho)-2-C-methyl-D-erythritol + Diphosphate (R05633, EC 2.7.7.60). Catalysed by 2-C-methyl-D-erythritol 4-phosphate cytidylyltransferase / 2-C-methyl-D-erythritol 2,4-cyclodiphosphate synthase: ispDF (MACH21_12900).
4. 4-(Cytidine 5'-diphospho)-2-C-methyl-D-erythritol => 2-Phospho-4-(cytidine 5'-diphospho)-2-C-methyl-D-erythritol. 4-(Cytidine 5'-diphospho)-2-C-methyl-D-erythritol + ATP <=> 2-Phospho-4-(cytidine 5'-diphospho)-2-C-methyl-D-erythritol + ADP (R05634, EC 2.7.1.148). Catalysed by 4-diphosphocytidyl-2-C-methyl-D-erythritol kinase: ispE (MACH21_30240).
5. 2-Phospho-4-(cytidine 5'-diphospho)-2-C-methyl-D-erythritol => 2-C-Methyl-D-erythritol 2,4-cyclodiphosphate. 2-Phospho-4-(cytidine 5'-diphospho)-2-C-methyl-D-erythritol <=> 2-C-Methyl-D-erythritol 2,4-cyclodiphosphate + CMP (R05637, EC 4.6.1.12). Catalysed by 2-C-methyl-D-erythritol 4-phosphate cytidylyltransferase / 2-C-methyl-D-erythritol 2,4-cyclodiphosphate synthase: ispDF.
6. 2-C-Methyl-D-erythritol 2,4-cyclodiphosphate => 1-Hydroxy-2-methyl-2-butenyl 4-diphosphate. 2-C-Methyl-D-erythritol 2,4-cyclodiphosphate + 2 Reduced ferredoxin <=> 1-Hydroxy-2-methyl-2-butenyl 4-diphosphate + H2O + 2 Oxidized ferredoxin (R08689, EC 1.17.7.1). Catalysed by (E)-4-hydroxy-3-methylbut-2-enyl-diphosphate synthase: gcpE (MACH21_14530). Alternatively: 1-Hydroxy-2-methyl-2-butenyl 4-diphosphate + H2O + Oxidized flavodoxin <=> 2-C-Methyl-D-erythritol 2,4-cyclodiphosphate + Reduced flavodoxin (R10859, EC 1.17.7.3). Catalysed by (E)-4-hydroxy-3-methylbut-2-enyl-diphosphate synthase: gcpE.
7. 1-Hydroxy-2-methyl-2-butenyl 4-diphosphate => Isopentenyl diphosphate. 1-Hydroxy-2-methyl-2-butenyl 4-diphosphate + 2 Reduced ferredoxin + 2 H+ <=> Isopentenyl diphosphate + 2 Oxidized ferredoxin + H2O (R05884, EC 1.17.7.4). Catalysed by 4-hydroxy-3-methylbut-2-en-1-yl diphosphate reductase: ispH (MACH21_30520).
8. Isopentenyl diphosphate <=> Dimethylallyl diphosphate (R01123, EC 5.3.3.2). Catalysed by isopentenyl-diphosphate Delta-isomerase: idi (MACH21_32900).

[C10-C20 isoprenoid biosynthesis, bacteria (module M00364, complete in this genome)]
1. Dimethylallyl diphosphate + Isopentenyl diphosphate => Geranyl diphosphate. Dimethylallyl diphosphate + Isopentenyl diphosphate <=> Diphosphate + Geranyl diphosphate (R01658, EC 2.5.1.1). Catalysed by farnesyl diphosphate synthase: ispA (MACH21_33700); geranylgeranyl diphosphate synthase, type II: crtE (MACH21_32760).
2. Geranyl diphosphate + Isopentenyl diphosphate => trans,trans-Farnesyl diphosphate. Geranyl diphosphate + Isopentenyl diphosphate <=> Diphosphate + trans,trans-Farnesyl diphosphate (R02003, EC 2.5.1.10). Catalysed by farnesyl diphosphate synthase: ispA; geranylgeranyl diphosphate synthase, type II: crtE.
3. trans,trans-Farnesyl diphosphate + Isopentenyl diphosphate => Geranylgeranyl diphosphate. trans,trans-Farnesyl diphosphate + Isopentenyl diphosphate <=> Diphosphate + Geranylgeranyl diphosphate (R02061, EC 2.5.1.29). Catalysed by geranylgeranyl diphosphate synthase, type II: crtE.

[Further reactions]
* Acetyl-CoA <=> Acetoacetyl-CoA. 2 Acetyl-CoA <=> CoA + Acetoacetyl-CoA (R00238, EC 2.3.1.9). Catalysed by acetyl-CoA C-acetyltransferase: MACH21_02770, MACH21_09710, MACH21_30180, MACH21_32070.
* 1-Hydroxy-2-methyl-2-butenyl 4-diphosphate => Dimethylallyl diphosphate. Dimethylallyl diphosphate + 2 Oxidized ferredoxin + H2O <=> 1-Hydroxy-2-methyl-2-butenyl 4-diphosphate + 2 Reduced ferredoxin + 2 H+ (R08210, EC 1.17.7.4). Catalysed by 4-hydroxy-3-methylbut-2-en-1-yl diphosphate reductase: ispH.
* trans,trans-Farnesyl diphosphate => di-trans,poly-cis-Undecaprenyl diphosphate. trans,trans-Farnesyl diphosphate + 8 Isopentenyl diphosphate <=> di-trans,poly-cis-Undecaprenyl diphosphate + 8 Diphosphate (R06447, EC 2.5.1.31). Catalysed by undecaprenyl diphosphate synthase: uppS (MACH21_13570).
* trans,trans-Farnesyl diphosphate => all-trans-Octaprenyl diphosphate. trans,trans-Farnesyl diphosphate + 5 Isopentenyl diphosphate <=> all-trans-Octaprenyl diphosphate + 5 Diphosphate (R09248, EC 2.5.1.90). Catalysed by octaprenyl-diphosphate synthase: MACH21_30230.
* Geranylgeranyl diphosphate => Phytyl diphosphate. Geranylgeranyl diphosphate + 3 H+ + 3 NADPH <=> Phytyl diphosphate + 3 NADP+ (R02063, EC 1.3.1.83). Catalysed by geranylgeranyl diphosphate/geranylgeranyl-bacteriochlorophyllide a reductase: bchP (MACH21_32910).

[Modules complete in this genome]
* C10-C20 isoprenoid biosynthesis, bacteria (M00364)
* C5 isoprenoid biosynthesis, non-mevalonate pathway (M00096)
